# cell > cycle;cell > division;protein > postranslational modification > kinase;protein

Organism: Chlamydomonas reinhardtii
Source: MapMan bin assignment (MapMan 3, JGI v5.5)

cell > cycle;cell > division;protein > postranslational modification > kinase;protein > postranslational modification (3):
CHLRE_10g465900v5 CHLRE_09g395658v5 CHLRE_12g494500v5

Parent bin: cell > cycle;cell > division;protein > postranslational modification
Child terms with annotated genes: cell > cycle;cell > division;protein > postranslational modification > kinase;protein > postranslational modification (3)
